Organism: Triticum turgidum
Source: MapMan bin assignment (PLAZA 5.0)

Piccolo module (9):
TRITD2Av1G048350, TRITD2Bv1G061330, TRITD4Av1G228430, TRITD4Bv1G177610, TRITD5Av1G128990, TRITD5Av1G203500, TRITD5Bv1G108130, TRITD5Bv1G199130, TRITD6Av1G172240

Assembly platform (6):
TRITD1Av1G228790, TRITD1Bv1G226860, TRITD2Av1G040060, TRITD2Bv1G054020, TRITD3Av1G132070, TRITD3Bv1G121350

TINTIN module (4):
TRITD1Av1G194240 TRITD2Bv1G013430 TRITD2Av1G010210 TRITD1Bv1G184790

Helicase component RVB (6):
TRITD2Av1G065370, TRITD2Bv1G077720, TRITD3Av1G008400, TRITD3Bv1G012290, TRITD4Av1G194400, TRITD4Bv1G011880

Module shared with complexes (8):
TRITD1Av1G204760, TRITD1Bv1G196050, TRITD4Av1G240330, TRITD5Av1G193100, TRITD5Bv1G185410, TRITD6Av1G065020, TRITD6Bv1G071410, TRITD7Av1G021120

MapMan bin: Chromatin organisation > post-translational histone modification > histone acetylation > NuA4 histone acetyltransferase complex
Identifier: 12.3.1.1
Parent bin: Chromatin organisation > post-translational histone modification > histone acetylation
Child terms with annotated genes: Chromatin organisation > post-translational histone modification > histone acetylation > NuA4 histone acetyltransferase complex > Piccolo module (9); Chromatin organisation > post-translational histone modification > histone acetylation > NuA4 histone acetyltransferase complex > assembly platform (6); Chromatin organisation > post-translational histone modification > histone acetylation > NuA4 histone acetyltransferase complex > TINTIN module (4); Chromatin organisation > post-translational histone modification > histone acetylation > NuA4 histone acetyltransferase complex > helicase component RVB (6); Chromatin organisation > post-translational histone modification > histone acetylation > NuA4 histone acetyltransferase complex > module shared with NuA4/SWR1 complexes (8)
